Protein glycosylation in Cimex lectularius

Class: Protein modification. Proteins placed by automatic annotation (unreviewed entries).

Member: alpha-1,3-mannosyl-glycoprotein 2-beta-N-acetylglucosaminyltransferase (EC 2.4.1.101). Genes: LOC106664368 (A0A8I6RI86), LOC106666088 (A0A8I6RN43)
  N(4)-(alpha-D-Man-(1->3)-[alpha-D-Man-(1->3)-[alpha-D-Man-(1->6)]-alpha-D-Man-(1->6)]-beta-D-Man-(1->4)-beta-D-GlcNAc-(1->4)-beta-D-GlcNAc)-L-asparaginyl-[protein] (N-glucan mannose isomer 5A1,2) + UDP-N-acetyl-alpha-D-glucosamine = N(4)-{beta-D-GlcNAc-(1->2)-alpha-D-Man-(1->3)-[alpha-D-Man-(1->3)-[alpha-D-Man-(1->6)]-alpha-D-Man-(1->6)]-beta-D-Man-(1->4)-beta-D-GlcNAc-(1->4)-beta-D-GlcNAc}-L-asparaginyl-[protein] + UDP + H(+) [RHEA:11456]
Member: alpha-1,6-mannosyl-glycoprotein 2-beta-N-acetylglucosaminyltransferase (EC 2.4.1.143). Genes: LOC106666176 (A0A8I6RLS9)
  an N(4)-{beta-D-GlcNAc-(1->2)-alpha-D-Man-(1->3)-[alpha-D-Man-(1->6)]-beta-D-Man-(1->4)-beta-D-GlcNAc-(1->4)-beta-D-GlcNAc}-L-asparaginyl-[protein] + UDP-N-acetyl-alpha-D-glucosamine = N(4)-{beta-D-GlcNAc-(1->2)-alpha-D-Man-(1->3)-[beta-D-GlcNAc-(1->2)-alpha-D-Man-(1->6)]-beta-D-Man-(1->4)-beta-D-GlcNAc-(1->4)-beta-D-GlcNAc}-L-asparaginyl-[protein] + UDP + H(+) [RHEA:12941]
Member: glycoprotein 6-alpha-L-fucosyltransferase (EC 2.4.1.68). Genes: 106669161 (A0A8I6TJ43)
  N(4)-{beta-D-GlcNAc-(1->2)-alpha-D-Man-(1->3)-[beta-D-GlcNAc-(1->2)-alpha-D-Man-(1->6)]-beta-D-Man-(1->4)-beta-D-GlcNAc-(1->4)-beta-D-GlcNAc}-L-asparaginyl-[protein] + GDP-beta-L-fucose = an N(4)-{beta-D-GlcNAc-(1->2)-alpha-D-Man-(1->3)-[beta-D-GlcNAc-(1->2)-alpha-D-Man-(1->6)]-beta-D-Man-(1->4)-beta-D-GlcNAc-(1->4)-[alpha-L-Fuc-(1->6)]-beta-D-GlcNAc}-L-asparaginyl-[protein] + GDP + H(+) [RHEA:12985]
Member: UDP-N-acetylglucosamine--dolichyl-phosphate N-acetylglucosaminephosphotransferase (EC 2.7.8.15). Genes: LOC106666466 (A0A8I6RMQ0)
  a di-trans,poly-cis-dolichyl phosphate + UDP-N-acetyl-alpha-D-glucosamine = an N-acetyl-alpha-D-glucosaminyl-diphospho-di-trans,poly-cis-dolichol + UMP [RHEA:13289]
Member: dolichyldiphosphatase (EC 3.6.1.43). Genes: 106665704 (A0A8I6RPP9)
  a di-trans,poly-cis-dolichyl diphosphate + H2O = a di-trans,poly-cis-dolichyl phosphate + phosphate + H(+) [RHEA:14385]
Member: xylosylprotein 4-beta-galactosyltransferase (EC 2.4.1.133). Genes: 106662520 (A0A8I6RFC4)
  3-O-(beta-D-xylosyl)-L-seryl-[protein] + UDP-alpha-D-galactose = 3-O-(beta-D-galactosyl-(1->4)-beta-D-xylosyl)-L-seryl-[protein] + UDP + H(+) [RHEA:15297]
Member: dolichyl-phosphate-mannose--protein mannosyltransferase (EC 2.4.1.109). Genes: LOC106663618 (A0A8I6RFS0), LOC106665830 (A0A8I6RR89), LOC106672681 (A0A8I6SAC7), LOC106666653 (A0A8I6SPD8)
  a di-trans,poly-cis-dolichyl beta-D-mannosyl phosphate + L-seryl-[protein] = 3-O-(alpha-D-mannosyl)-L-seryl-[protein] + a di-trans,poly-cis-dolichyl phosphate + H(+) [RHEA:17377]
  a di-trans,poly-cis-dolichyl beta-D-mannosyl phosphate + L-threonyl-[protein] = 3-O-(alpha-D-mannosyl)-L-threonyl-[protein] + a di-trans,poly-cis-dolichyl phosphate + H(+) [RHEA:53396]
Member: dolichyl-phosphate beta-D-mannosyltransferase (EC 2.4.1.83). Genes: LOC106660961 (A0A8I6R969)
  a di-trans,poly-cis-dolichyl phosphate + GDP-alpha-D-mannose = a di-trans,poly-cis-dolichyl beta-D-mannosyl phosphate + GDP [RHEA:21184]
Member: dolichyl-diphosphooligosaccharide--protein glycotransferase (EC 2.4.99.18). Genes: LOC106664591 (A0A8I6RGM0), LOC106669873 (A0A8I6S3N2)
  a di-trans,poly-cis-dolichyl diphosphooligosaccharide + L-asparaginyl-[protein] = N(4)-(oligosaccharide-(1->4)-N-acetyl-beta-D-glucosaminyl-(1->4)-N-acetyl-beta-D-glucosaminyl)-L-asparaginyl-[protein] + a di-trans,poly-cis-dolichyl diphosphate + H(+) [RHEA:22980]
Member: galactosylgalactosylxylosylprotein 3-beta-glucuronosyltransferase (EC 2.4.1.135). Genes: LOC106661064 (A0A8I6R768)
  3-O-(beta-D-galactosyl-(1->3)-beta-D-galactosyl-(1->4)-beta-D-xylosyl)-L-seryl-[protein] + UDP-alpha-D-glucuronate = 3-O-(beta-D-GlcA-(1->3)-beta-D-Gal-(1->3)-beta-D-Gal-(1->4)-beta-D-Xyl)-L-seryl-[protein] + UDP + H(+) [RHEA:24168]
Member: GDP-Man:Man2GlcNAc2-PP-dolichol alpha-1,6-mannosyltransferase (EC 2.4.1.257); GDP-Man:Man1GlcNAc2-PP-dolichol alpha-1,3-mannosyltransferase (EC 2.4.1.132). Genes: 106662501 (A0A8I6RA92)
  an alpha-D-Man-(1->3)-beta-D-Man-(1->4)-beta-D-GlcNAc-(1->4)-alpha-D-GlcNAc-diphospho-di-trans,poly-cis-dolichol + GDP-alpha-D-mannose = an alpha-D-Man-(1->3)-[alpha-D-Man-(1->6)]-beta-D-Man-(1->4)-beta-D-GlcNAc-(1->4)-alpha-D-GlcNAc-diphospho-di-trans,poly-cis-dolichol + GDP + H(+) [RHEA:29519]
  a beta-D-Man-(1->4)-beta-D-GlcNAc-(1->4)-alpha-D-GlcNAc-diphospho-di-trans,poly-cis-dolichol + GDP-alpha-D-mannose = an alpha-D-Man-(1->3)-beta-D-Man-(1->4)-beta-D-GlcNAc-(1->4)-alpha-D-GlcNAc-diphospho-di-trans,poly-cis-dolichol + GDP + H(+) [RHEA:29515]
Member: GDP-Man:Man3GlcNAc2-PP-dolichol alpha-1,2-mannosyltransferase (EC 2.4.1.131). Genes: LOC106672682 (A0A8I6SF88)
  an alpha-D-Man-(1->3)-[alpha-D-Man-(1->6)]-beta-D-Man-(1->4)-beta-D-GlcNAc-(1->4)-alpha-D-GlcNAc-diphospho-di-trans,poly-cis-dolichol + 2 GDP-alpha-D-mannose = an alpha-D-Man-(1->2)-alpha-D-Man-(1->2)-alpha-D-Man-(1->3)-[alpha-D-Man-(1->6)]-beta-D-Man-(1->4)-beta-D-GlcNAc-(1->4)-alpha-D-GlcNAc-diphospho-di-trans,poly-cis-dolichol + 2 GDP + 2 H(+) [RHEA:29523]
Member: dolichyl-P-Man:Man7GlcNAc2-PP-dolichol alpha-1,6-mannosyltransferase (EC 2.4.1.260). Genes: LOC106666615 (A0A8I6RMS4)
  an alpha-D-Man-(1->2)-alpha-D-Man-(1->2)-alpha-D-Man-(1->3)-[alpha-D-Man-(1->2)-alpha-D-Man-(1->3)-alpha-D-Man-(1->6)]-beta-D-Man-(1->4)-beta-D-GlcNAc-(1->4)-alpha-D-GlcNAc-diphospho-di-trans,poly-cis-dolichol + a di-trans,poly-cis-dolichyl beta-D-mannosyl phosphate = an alpha-D-Man-(1->2)-alpha-D-Man-(1->2)-alpha-D-Man-(1->3)-[alpha-D-Man-(1->2)-alpha-D-Man-(1->3)-[alpha-D-Man-(1->6)]-alpha-D-Man-(1->6)]-beta-D-Man-(1->4)-beta-D-GlcNAc-(1->4)-alpha-D-GlcNAc-diphospho-di-trans,poly-cis-dolichol + a di-trans,poly-cis-dolichyl phosphate + H(+) [RHEA:29535]
Member. Genes: 106661089 (A0A8I6R6D1), LOC106673158 (A0A8I6S7W8)
  3-O-[beta-D-Xyl-(1->4)-Rib-ol-P-Rib-ol-P-3-beta-D-GalNAc-(1->3)-beta-D-GlcNAc-(1->4)-(O-6-P-alpha-D-Man)]-Thr-[protein] + UDP-alpha-D-glucuronate = 3-O-[beta-D-GlcA-(1->3)-beta-D-Xyl-(1->4)-Rib-ol-P-Rib-ol-P-3-beta-D-GalNAc-(1->3)-beta-D-GlcNAc-(1->4)-(O-6-P-alpha-D-Man)]-Thr-[protein] + UDP + H(+) [RHEA:46860]
Member: polypeptide N-acetylgalactosaminyltransferase (EC 2.4.1.41). Genes: LOC106662256 (A0A8I6R9E6), LOC106667690 (A0A8I6RRV3)
  L-threonyl-[protein] + UDP-N-acetyl-alpha-D-galactosamine = a 3-O-[N-acetyl-alpha-D-galactosaminyl]-L-threonyl-[protein] + UDP + H(+) [RHEA:52424]
  L-seryl-[protein] + UDP-N-acetyl-alpha-D-galactosamine = a 3-O-[N-acetyl-alpha-D-galactosaminyl]-L-seryl-[protein] + UDP + H(+) [RHEA:23956]
Member: ditrans,polycis-polyprenyl diphosphate synthase [(2E,6E)-farnesyl diphosphate specific] (EC 2.5.1.87). Genes: LOC106662915 (A0A8I6RGE7)
  n isopentenyl diphosphate + (2E,6E)-farnesyl diphosphate = a di-trans,poly-cis-polyprenyl diphosphate + n diphosphate [RHEA:53008]
Member: dolichyl-phosphate-mannose--protein mannosyltransferase (EC 2.4.1.109). Genes: LOC112127806 (A0A8I6SSP9)
  a di-trans,poly-cis-dolichyl beta-D-mannosyl phosphate + L-threonyl-[protein] = 3-O-(alpha-D-mannosyl)-L-threonyl-[protein] + a di-trans,poly-cis-dolichyl phosphate + H(+) [RHEA:53396]
  a di-trans,poly-cis-dolichyl beta-D-mannosyl phosphate + L-seryl-[protein] = 3-O-(alpha-D-mannosyl)-L-seryl-[protein] + a di-trans,poly-cis-dolichyl phosphate + H(+) [RHEA:17377]
Member. Genes: LOC106663353 (A0A8I6RCR0)
  3-O-(alpha-D-mannosyl)-L-threonyl-[protein] + UDP-N-acetyl-alpha-D-glucosamine = 3-O-(N-acetyl-beta-D-glucosaminyl-(1->2)-alpha-D-mannosyl)-L-threonyl-[protein] + UDP + H(+) [RHEA:54128]
Member. Genes: LOC106669691 (A0A8I6S0R1)
  N(4)-(alpha-D-Man-(1->2)-alpha-D-Man-(1->2)-alpha-D-Man-(1->3)-[alpha-D-Man-(1->2)-alpha-D-Man-(1->3)-[alpha-D-Man-(1->2)-alpha-D-Man-(1->6)]-alpha-D-Man-(1->6)]-beta-D-Man-(1->4)-beta-D-GlcNAc-(1->4)-beta-D-GlcNAc)-L-asparaginyl-[protein] (N-glucan mannose isomer 9A1,2,3B1,2,3) + UDP-alpha-D-glucose = N(4)-(alpha-D-Glc-(1->3)-alpha-D-Man-(1->2)-alpha-D-Man-(1->2)-alpha-D-Man-(1->3)-[alpha-D-Man-(1->2)-alpha-D-Man-(1->3)-[alpha-D-Man-(1->2)-alpha-D-Man-(1->6)]-alpha-D-Man-(1->6)]-beta-D-Man-(1->4)-beta-D-GlcNAc-(1->4)-beta-D-GlcNAc)-L-asparaginyl-[protein] + UDP + H(+) [RHEA:61304]
Member: peptide-O-fucosyltransferase (EC 2.4.1.221). Genes: 106672713 (A0A8I6S704)
  L-seryl-[protein] + GDP-beta-L-fucose = 3-O-(alpha-L-fucosyl)-L-seryl-[protein] + GDP + H(+) [RHEA:63644]
  L-threonyl-[protein] + GDP-beta-L-fucose = 3-O-(alpha-L-fucosyl)-L-threonyl-[protein] + GDP + H(+) [RHEA:70491]
Member: polyprenal reductase (EC 1.3.1.94). Genes: 106666251 (A0A8I6RNZ4)
  a di-trans,poly-cis-dolichal + NADP(+) = a di-trans,poly-cis-polyprenal + NADPH + H(+) [RHEA:80727]
Other members. Genes: LOC106660789 (A0A8I6R8G9), LOC106662171 (A0A8I6R910), LOC106661349 (A0A8I6RAB9), LOC106662199 (A0A8I6RCT4), LOC106663470 (A0A8I6RET1), LOC106664743 (A0A8I6RH37), 106665665 (A0A8I6RLQ1), 106665335 (A0A8I6RNX8), 106667087 (A0A8I6RPR7), LOC106668029 (A0A8I6RSX7), 106668184 (A0A8I6RVJ9), 106669303 (A0A8I6RXG2), LOC106668516 (A0A8I6RXV7), LOC106669648 (A0A8I6RYC3), LOC106669315 (A0A8I6RYX6), LOC106672685 (A0A8I6S6B1), LOC106672624 (A0A8I6SAM8), LOC106668485 (A0A8I6SUC8), LOC112128463 (A0A8I6SVJ3), LOC106673994 (A0A8I6THV8)
